CDP-diacylglycerol biosynthesis in Paracoccus sanguinis

Class: Phospholipid metabolism. Proteins placed by automatic annotation (unreviewed entries).

Sub-pathway: CDP-diacylglycerol from sn-glycerol 3-phosphate
Step 3 of 3: phosphatidate cytidylyltransferase (EC 2.7.7.41). Genes: SAMN05444276_102122 (A0A1H2WDI8)
  a 1,2-diacyl-sn-glycero-3-phosphate + CTP + H(+) = a CDP-1,2-diacyl-sn-glycerol + diphosphate [RHEA:16229]
